A KEGG organism pathway
Organism: Lutibacter profundi (Prokaryotes > Bacteria > Bacteroidota > Lutibacter)
Projected from a reference pathway through KEGG orthologs, so not all of it need apply to this organism.

## Genes
Lupro_07690: DNA mismatch repair protein MutS [K03555]
Lupro_00740: DNA mismatch repair protein MutS [K07456]
Lupro_00530: DNA mismatch repair protein MutL [K03572]
Lupro_01495: ATP-dependent DNA helicase [K03657; EC 5.6.2.4]
Lupro_07835: single-stranded-DNA-specific exonuclease RecJ [K07462; EC 3.1.-.-]
Lupro_07375: single-stranded DNA-binding protein [K03111]
Lupro_09230: single-stranded DNA-binding protein [K03111]
Lupro_06025: DNA polymerase III subunit alpha [K02337; EC 2.7.7.7]
Lupro_00340: DNA polymerase III subunit beta [K02338; EC 2.7.7.7]
Lupro_02495: DNA polymerase III subunit gamma/tau [K02343; EC 2.7.7.7]
Lupro_03490: DNA polymerase III subunit delta [K02340; EC 2.7.7.7]
Lupro_08635: DNA polymerase III subunit delta' [K02341; EC 2.7.7.7]
Lupro_01380: DNA polymerase III subunit epsilon [K02342; EC 2.7.7.7]
Lupro_12905: DNA polymerase III subunit epsilon [K02342; EC 2.7.7.7]
Lupro_00075: DNA ligase [K01972; EC 6.5.1.2]

Name of this pathway: Mismatch repair - Lutibacter profundi
KEGG pathway lut03430
Class: Genetic Information Processing > Replication and repair
